Organism: Arabidopsis thaliana
Source: MapMan bin assignment (MapMan store resource 532)

Genes assigned to this bin (1):
- AT4G31040 (CemA-like proton extrusion protein-like protein)

MapMan bin: Photosynthesis > photophosphorylation > photosystem II > photosynthetic acclimation > non-photochemical quenching (NPQ) > qE/qZ-type quenching > regulatory protein (DLDG1)
Identifier: 1.1.1.5.3.1.5
Parent bin: Photosynthesis > photophosphorylation > photosystem II > photosynthetic acclimation > non-photochemical quenching (NPQ) > qE/qZ-type quenching
